Target: A0A8I6AN67
Organism: Rattus norvegicus (translated from human by orthology)
Evidence: text mining, prediction, high-throughput screens or automatic expansion of pathway diagrams; not curated as such by hand
Identifier: A0A8I6AN67

Text-mined or predicted regulation:
- Transcription factors without a cited paper, each regulates transcription of A0A8I6AN67: A0A8I5ZMQ8, Ets1 [PAZAR, DoRothEA confidence D]